Organism: Aethionema arabicum
Source: PlantRegMap
Method: promoter scan with the factor's binding motif, no further support

Genes with the motif in their promoter (417):
AA100G00004, AA100G00005, AA102G00232, AA102G00264, AA102G00307, AA104G00007, AA105G00011, AA105G00013, AA106G00014, AA106G00015, AA107G00003, AA10G00011, AA10G00085, AA10G00094, AA10G00150, AA10G00316, AA10G00319, AA10G00324, AA10G00451, AA10G00483, AA1111G00002, AA114G00008, AA114G00013, AA118G00021, AA118G00025,
AA118G00035, AA123G00015, AA123G00053, AA123G00055, AA123G00169, AA129G00007, AA12G00029, AA12G00182, AA12G00192, AA131G00021, AA131G00031, AA134G00022, AA136G00012, AA139G00004, AA141G00005, AA144G00008, AA14G00009, AA14G00027, AA14G00053, AA155G00004, AA15G00086, AA15G00087, AA15G00114, AA15G00121, AA15G00164,
AA15G00165, AA15G00203, AA15G00294, AA15G00320, AA160G00002, AA163G00013, AA166G00006, AA167G00006, AA169G00006, AA16G00006, AA16G00007, AA16G00073, AA17G00041, AA17G00050, AA17G00075, AA17G00116, AA182G00002, AA187G00006, AA18G00068, AA18G00196, AA19G00312, AA19G00367, AA19G00445, AA1G00033, AA1G00105,
AA1G00178, AA20G00126, AA210G00003, AA2131G00001, AA21G00022, AA21G00042, AA21G00045, AA21G00107, AA21G00178, AA21G00188, AA21G00259, AA21G00505, AA21G00506, AA21G00507, AA21G00508, AA225G00005, AA228G00009, AA228G00023, AA22G00057, AA22G00066, AA22G00076, AA231G00004, AA239G00004, AA246G00005, AA24G00032,
AA25G00018, AA25G00068, AA25G00157, AA25G00159, AA25G00165, AA26G00074, AA26G00087, AA26G00088, AA26G00105, AA26G00181, AA26G00208, AA26G00209, AA26G00254, AA26G00299, AA26G00300, AA26G00370, AA26G00542, AA26G00564, AA26G00566, AA26G00593, AA26G00802, AA27G00066, AA27G00202, AA283G00007, AA29G00023,
AA29G00053, AA29G00091, AA29G00110, AA29G00197, AA29G00201, AA29G00202, AA29G00292, AA29G00335, AA2G00004, AA2G00009, AA2G00206, AA309G00001, AA30G00010, AA30G00086, AA30G00097, AA30G00265, AA30G00294, AA30G00297, AA30G00331, AA30G00369, AA30G00377, AA31G00043, AA31G00056, AA31G00086, AA31G00131,
AA31G00208, AA31G00252, AA31G00256, AA31G00269, AA31G00278, AA31G00329, AA31G00416, AA31G00479, AA31G00527, AA31G00531, AA31G00756, AA31G00882, AA321G00003, AA32G00079, AA32G00086, AA32G00184, AA32G00197, AA32G00242, AA32G00388, AA32G00425, AA32G00454, AA32G00508, AA32G00555, AA32G00570, AA32G00579,
AA32G00625, AA32G00631, AA32G00652, AA32G00728, AA32G00922, AA32G01006, AA32G01047, AA32G01071, AA32G01072, AA32G01079, AA32G01080, AA32G01120, AA32G01167, AA33G00210, AA33G00211, AA33G00300, AA341G00005, AA34G00056, AA352G00002, AA36G00012, AA36G00013, AA371G00001, AA38G00009, AA398G00002, AA39G00003,
AA39G00131, AA39G00252, AA39G00254, AA39G00258, AA39G00259, AA39G00332, AA39G00378, AA39G00386, AA39G00462, AA39G00463, AA39G00514, AA39G00519, AA39G00624, AA39G00663, AA39G00671, AA39G00679, AA39G00756, AA3G00028, AA3G00074, AA3G00075, AA3G00078, AA3G00186, AA3G00231, AA3G00276, AA406G00002,
AA406G00005, AA40G00001, AA40G00015, AA40G00062, AA40G00224, AA40G00241, AA40G00302, AA40G00322, AA40G00365, AA40G00381, AA40G00418, AA40G00454, AA40G00510, AA40G00601, AA40G00603, AA40G00615, AA41G00009, AA41G00012, AA41G00023, AA41G00060, AA439G00006, AA43G00030, AA43G00038, AA448G00001, AA44G00036,
AA44G00167, AA44G00244, AA44G00285, AA44G00352, AA44G00419, AA44G00548, AA44G00666, AA44G00671, AA45G00035, AA46G00020, AA46G00154, AA46G00161, AA46G00185, AA48G00006, AA49G00049, AA49G00053, AA4G00001, AA4G00063, AA4G00199, AA4G00304, AA4G00316, AA51G00027, AA52G00018, AA52G00040, AA52G00055,
AA53G00012, AA53G00106, AA53G00107, AA53G00108, AA53G00109, AA53G00110, AA53G00111, AA53G00112, AA53G00113, AA53G00114, AA53G00115, AA53G00116, AA53G00117, AA53G00260, AA53G00277, AA53G00376, AA53G00381, AA53G00413, AA53G00428, AA53G00512, AA53G00699, AA53G00786, AA53G00788, AA53G00886, AA54G00008,
AA54G00018, AA54G00049, AA54G00341, AA54G00399, AA55G00009, AA55G00029, AA57G00061, AA57G00136, AA57G00149, AA57G00166, AA57G00256, AA57G00343, AA57G00345, AA57G00503, AA58G00025, AA598G00002, AA59G00010, AA5G00150, AA5G00179, AA5G00250, AA5G00251, AA608G00001, AA60G00045, AA60G00087, AA60G00115,
AA60G00144, AA60G00171, AA60G00232, AA60G00233, AA60G00234, AA60G00240, AA60G00241, AA61G00009, AA61G00161, AA61G00249, AA61G00294, AA61G00340, AA61G00564, AA61G00623, AA61G00628, AA63G00026, AA63G00027, AA65G00141, AA65G00150, AA65G00197, AA65G00280, AA65G00293, AA65G00332, AA67G00015, AA68G00020,
AA69G00042, AA6G00099, AA6G00100, AA6G00101, AA6G00102, AA6G00110, AA6G00154, AA6G00155, AA6G00214, AA6G00215, AA6G00292, AA6G00293, AA6G00321, AA715G00002, AA71G00002, AA72G00002, AA72G00003, AA73G00022, AA75G00010, AA765G00001, AA76G00005, AA78G00002, AA78G00005, AA78G00039, AA79G00006,
AA7G00018, AA7G00053, AA7G00077, AA7G00116, AA7G00143, AA7G00148, AA80G00009, AA87G00065, AA87G00105, AA87G00122, AA87G00225, AA87G00234, AA87G00253, AA87G00300, AA89G00012, AA89G00013, AA89G00049, AA8G00077, AA8G00094, AA8G00108, AA8G00117, AA8G00137, AA8G00266, AA90G00055, AA93G00013,
AA93G00018, AA93G00019, AA93G00081, AA93G00084, AA93G00102, AA93G00222, AA95G00002, AA95G00004, AA96G00029, AA96G00039, AA96G00129, AA98G00019, AA99G00005, AA99G00007, AA9G00103, AA9G00116, AA9G00171

Regulon: AA33G00323 targets
